# Lysine degradation - Sphingomonas bisphenolicum
KEGG pathway sbin00310
Organism: Sphingomonas bisphenolicum (Prokaryotes > Bacteria > Alphaproteobacteria > Sphingomonas)
Projected from a reference pathway through KEGG orthologs, so not all of it need apply to this organism.
Class: Metabolism > Amino acid metabolism

Reactions
* 5-Oxopentanoate <=> Glutarate. 5-Oxopentanoate + NAD+ + H2O <=> Glutarate + NADH + H+ (R02401, EC 1.2.1.20). Catalysed by succinate-semialdehyde dehydrogenase / glutarate-semialdehyde dehydrogenase: SBA_ch1_18970, gabD1 (SBA_ch1_26770), gabD (SBA_ch2_5560), SBA_ch2_6060, attK2 (SBA_ch2_7070).
* Glutarate => Glutaryl-CoA. Glutarate + Succinyl-CoA <=> Glutaryl-CoA + Succinate (R13035, EC 2.8.3.-). Catalysed by glutaryl-CoA transferase: SBA_ch1_18920.
* Crotonoyl-CoA => (S)-3-Hydroxybutanoyl-CoA. (S)-3-Hydroxybutanoyl-CoA <=> Crotonoyl-CoA + H2O (R03026, EC 4.2.1.17). Catalysed by enoyl-CoA hydratase: SBA_ch1_33070; 3-hydroxyacyl-CoA dehydrogenase / enoyl-CoA hydratase / 3-hydroxybutyryl-CoA epimerase: SBA_ch1_33150, SBA_ch2_0850.
* (S)-3-Hydroxybutanoyl-CoA <=> Acetoacetyl-CoA. (S)-3-Hydroxybutanoyl-CoA + NAD+ <=> Acetoacetyl-CoA + NADH + H+ (R01975, EC 1.1.1.35). Catalysed by 3-hydroxyacyl-CoA dehydrogenase / enoyl-CoA hydratase / 3-hydroxybutyryl-CoA epimerase: SBA_ch1_33150, SBA_ch2_0850.
* Acetoacetyl-CoA => Acetyl-CoA. 2 Acetyl-CoA <=> CoA + Acetoacetyl-CoA (R00238, EC 2.3.1.9). Catalysed by acetyl-CoA C-acetyltransferase: SBA_ch1_19650, atoB (SBA_ch1_21530), SBA_ch1_24660, SBA_ch1_33140, SBA_ch2_0840, SBA_ch2_2550, SBA_ch2_3890, SBA_pBAR3_0100.
* Delta1-Piperideine-2-carboxylate => L-Pipecolate. L-Pipecolate + NADP+ <=> Delta1-Piperideine-2-carboxylate + NADPH + H+ (R02203, EC 1.5.1.21). Catalysed by delta1-piperideine-2-carboxylate reductase: SBA_ch1_16540.
* [Dihydrolipoyllysine-residue succinyltransferase] S-glutaryldihydrolipoyllysine => Glutaryl-CoA. Glutaryl-CoA + Enzyme N6-(dihydrolipoyl)lysine <=> CoA + [Dihydrolipoyllysine-residue succinyltransferase] S-glutaryldihydrolipoyllysine (R02571, EC 2.3.1.61). Catalysed by 2-oxoglutarate dehydrogenase E2 component (dihydrolipoamide succinyltransferase): sucB (SBA_ch1_33700).
* Enzyme N6-(dihydrolipoyl)lysine => Enzyme N6-(lipoyl)lysine. Enzyme N6-(dihydrolipoyl)lysine + NAD+ <=> Enzyme N6-(lipoyl)lysine + NADH + H+ (R07618, EC 1.8.1.4). Catalysed by dihydrolipoyl dehydrogenase: SBA_ch1_26220, SBA_ch1_33690.
* D-Lysine <=> 6-Amino-2-oxohexanoate. D-Lysine + 2-Oxo acid <=> 6-Amino-2-oxohexanoate + D-Amino acid (R02851, EC 2.6.1.21). Catalysed by D-alanine transaminase: SBA_ch1_01590.
* 4-Trimethylammoniobutanal => 4-Trimethylammoniobutanoate. 4-Trimethylammoniobutanal + NAD+ + H2O <=> 4-Trimethylammoniobutanoate + NADH + H+ (R03283, EC 1.2.1.3). Catalysed by aldehyde dehydrogenase (NAD+): SBA_ch1_19020, SBA_ch1_21270, SBA_ch2_0070, SBA_ch2_1810, SBA_ch2_5360, SBA_ch2_6300, SBA_ch2_6330, SBA_ch2_7050, SBA_ch2_7790.

Compounds on the reference map, across all species
Acetyl-CoA; 2-Oxoglutarate; Glycine; Succinate; L-Lysine; Thiamin diphosphate; Butanoyl-CoA; Acetoacetate; 2-Oxoadipate; Acetoacetyl-CoA; L-Pipecolate; 5-Aminopentanoate; N6-(L-1,3-Dicarboxypropyl)-L-lysine; (S)-2,3,4,5-Tetrahydropyridine-2-carboxylate; Carnitine; Glutarate; Glutaryl-CoA; D-Lysine; Crotonoyl-CoA; L-2-Aminoadipate; 5-Aminopentanamide; (R)-2-Hydroxyglutarate; (3S)-3,6-Diaminohexanoate; (S)-3-Hydroxybutanoyl-CoA; 4-Trimethylammoniobutanal; 4-Trimethylammoniobutanoate; (3S,5S)-3,5-Diaminohexanoate; Procollagen 5-hydroxy-L-lysine; (3S)-3-Hydroxy-N6,N6,N6-trimethyl-L-lysine; Cadaverine; Protein lysine; N6-Acetyl-L-lysine; 5-Acetamidopentanoate; (S)-2-Hydroxyglutarate; 6-Amino-2-oxohexanoate; 5-Oxopentanoate; 5-Phosphooxy-L-lysine; (S)-5-Amino-3-oxohexanoic acid; N6,N6,N6-Trimethyl-L-lysine; D-Lysopine; L-2-Aminoadipate 6-semialdehyde; Delta1-Piperideine-2-carboxylate; 5-(D-Galactosyloxy)-L-lysine-procollagen; (2R,5S)-2,5-Diaminohexanoate; L-3-Aminobutyryl-CoA; Protein N6-methyl-L-lysine; Protein N6,N6-dimethyl-L-lysine; Protein N6,N6,N6-trimethyl-L-lysine; 6-Acetamido-2-oxohexanoate; 2-Amino-5-oxohexanoate; [Dihydrolipoyllysine-residue succinyltransferase] S-glutaryldihydrolipoyllysine; 5-Aminopentanal; Enzyme N6-(lipoyl)lysine; Enzyme N6-(dihydrolipoyl)lysine; L-Hydroxylysine; 4-Carboxy-1-hydroxybutyryl-ThPP

Related pathways
* Citrate cycle (TCA cycle); Lysine biosynthesis; Biotin metabolism
